MapMan bin: Cytoskeleton organisation > actin and tubulin folding > post-CCT Tubulin folding pathway > TFC tubulin folding cofactors > cofactor (TFC-B)
Species: Solanum lycopersicum
Database: MapMan bin assignment (PLAZA 5.0)
Identifier: 20.3.3.1.2
Parent bin: Cytoskeleton organisation > actin and tubulin folding > post-CCT Tubulin folding pathway > TFC tubulin folding cofactors

Genes assigned to this bin (1):
- LOC101252670 (tubulin-folding cofactor B)
